N-acetylmuramate degradation in Pirellulimonas nuda

Class: Amino-sugar metabolism. Proteins placed by automatic annotation (unreviewed entries).

Member: N-acetylmuramic acid 6-phosphate etherase (EC 4.2.1.126). Genes: murQ (Pla175_18790, A0A518DAI8)
  N-acetyl-D-muramate 6-phosphate + H2O = N-acetyl-D-glucosamine 6-phosphate + (R)-lactate [RHEA:26410]
